D-glycero-D-manno-heptose 7-phosphate biosynthesis in Photobacterium sanctipauli

Class: Carbohydrate biosynthesis. Proteins placed by automatic annotation (unreviewed entries).

Sub-pathway: D-glycero-alpha-D-manno-heptose 7-phosphate and D-glycero-beta-D-manno-heptose 7-phosphate from sedoheptulose 7-phosphate
Step 1 of 1: D-sedoheptulose-7-phosphate isomerase (EC 5.3.1.28). Genes: gmhA (C9I98_26030, A0A2T3N834), gmhA (C9I98_15510, A0A2T3NQE7)
  2 D-sedoheptulose 7-phosphate = D-glycero-alpha-D-manno-heptose 7-phosphate + D-glycero-beta-D-manno-heptose 7-phosphate [RHEA:27489]
